Organism: Arabidopsis thaliana
Source: MapMan bin assignment (PLAZA 5.0)

Genes assigned to this bin (3):
- AT2G25300 (Galactosyltransferase family protein)
- AT4G32120 (Galactosyltransferase family protein)
- AT5G53340 (Galactosyltransferase family protein)

MapMan bin: Cell wall organisation > cell wall proteins > hydroxyproline-rich glycoprotein activities > arabinogalactan-protein activities > arabinogalactan protein glycosylation > hydroxyproline-O-galactosyltransferase (HPGT)
Identifier: 21.4.1.1.5.2
Parent bin: Cell wall organisation > cell wall proteins > hydroxyproline-rich glycoprotein activities > arabinogalactan-protein activities > arabinogalactan protein glycosylation
